Organism: Enterococcus hermanniensis. Proteins placed by automatic annotation (unreviewed entries).

Sub-pathway: (S)-dihydroorotate from bicarbonate
Step 1 of 3: carbamoyl-phosphate synthase (glutamine-hydrolyzing) (EC 6.3.5.5); glutaminase (EC 3.5.1.2). Genes: carA (RV04_GL000892, A0A1L8TQX7)
  hydrogencarbonate + L-glutamine + 2 ATP + H2O = carbamoyl phosphate + L-glutamate + 2 ADP + phosphate + 2 H(+) [RHEA:18633]
  L-glutamine + H2O = L-glutamate + NH4(+) [RHEA:15889]
Step 1 of 3: carbamoyl-phosphate synthase (glutamine-hydrolyzing) (EC 6.3.5.5); carbamoyl-phosphate synthase (ammonia) (EC 6.3.4.16). Genes: carB (RV04_GL000891, A0A1L8TQG0)
  hydrogencarbonate + L-glutamine + 2 ATP + H2O = carbamoyl phosphate + L-glutamate + 2 ADP + phosphate + 2 H(+) [RHEA:18633]
  hydrogencarbonate + NH4(+) + 2 ATP = carbamoyl phosphate + 2 ADP + phosphate + 2 H(+) [RHEA:18029]
Step 2 of 3: aspartate carbamoyltransferase (EC 2.1.3.2). Genes: pyrB (RV04_GL000894, A0A1L8TQ79)
  carbamoyl phosphate + L-aspartate = N-carbamoyl-L-aspartate + phosphate + H(+) [RHEA:20013]
Step 3 of 3: dihydroorotase (EC 3.5.2.3). Genes: pyrC (RV04_GL000893, A0A1L8TQ63)
  (S)-dihydroorotate + H2O = N-carbamoyl-L-aspartate + H(+) [RHEA:24296]

Sub-pathway: orotate from (S)-dihydroorotate (NAD(+) route)
Step 1 of 1: dihydroorotate dehydrogenase (NAD(+)) (EC 1.3.1.14). Genes: pyrD (RV04_GL000889, A0A1L8TQ60)
  (S)-dihydroorotate + NAD(+) = orotate + NADH + H(+) [RHEA:13513]
  (S)-dihydroorotate + A = orotate + AH2 [RHEA:18073]

Sub-pathway: UMP from orotate
Step 1 of 2: orotate phosphoribosyltransferase (EC 2.4.2.10). Genes: pyrE (RV04_GL000887, A0A1L8TQ54)
  orotidine 5'-phosphate + diphosphate = orotate + 5-phospho-alpha-D-ribose 1-diphosphate [RHEA:10380]
Step 2 of 2: orotidine-5'-phosphate decarboxylase (EC 4.1.1.23). Genes: pyrF (RV04_GL000888, A0A1L8TQA8)
  orotidine 5'-phosphate + H(+) = UMP + CO2 [RHEA:11596]

Not placed at a step:
Other members. Genes: pyrK (RV04_GL000890, A0A1L8TQP8)

Pathway: UMP biosynthesis via de novo pathway (pyrimidine metabolism) in Enterococcus hermanniensis.
